Organism: Mus musculus (translated from human by orthology)
Evidence: text mining, prediction, high-throughput screens or automatic expansion of pathway diagrams; not curated as such by hand

Text-mined or predicted regulation:
Spi1 (Transcription factor PU.1) induces transcription of [this gene product] [ExTRI; PMID 16709851]
Transcription factors without a cited paper, each regulates transcription of [this gene product]: Ctcf, Esr1, Foxa1, Gata3, Stat1 [PAZAR, DoRothEA confidence D]; E2f1 [RegNetwork, TRED, DoRothEA confidence D]

Target: Defa24
Identifier: Q5G865
Protein name: Alpha-defensin 24